Pathway: Tyrosine metabolism - Mitsuaria sp. 7
KEGG pathway miu00350
Organism: Mitsuaria sp. 7 (Prokaryotes > Bacteria > Betaproteobacteria > Roseateles)
Projected from a reference pathway through KEGG orthologs, so not all of it need apply to this organism.
Class: Metabolism > Amino acid metabolism

## Tyrosine degradation, tyrosine => homogentisate (module M00044, partly present)
1. L-Tyrosine <=> 3-(4-Hydroxyphenyl)pyruvate. L-Tyrosine + 2-Oxoglutarate <=> 3-(4-Hydroxyphenyl)pyruvate + L-Glutamate (R00734, EC 2.6.1.57). Catalysed by aromatic-amino-acid transaminase: ABE85_10190, ABE85_21795.
2. 3-(4-Hydroxyphenyl)pyruvate => Homogentisate. Reaction R02521. No gene is listed for this step.
3. Homogentisate => 4-Maleylacetoacetate. Homogentisate + Oxygen <=> 4-Maleylacetoacetate (R02519, EC 1.13.11.5). Catalysed by homogentisate 1,2-dioxygenase: ABE85_00295.
4. 4-Maleylacetoacetate <=> 4-Fumarylacetoacetate (R03181, EC 5.2.1.2). Catalysed by maleylacetoacetate isomerase: ABE85_00155.
5. 4-Fumarylacetoacetate => Acetoacetate + Fumarate. Acetoacetate + Fumarate <=> 4-Fumarylacetoacetate + H2O (R01364, EC 3.7.1.2). Catalysed by fumarylacetoacetase: ABE85_00290.

## Further reactions
* 2-Hydroxy-5-carboxymethylmuconate semialdehyde <=> 5-Carboxymethyl-2-hydroxymuconate. 2-Hydroxy-5-carboxymethylmuconate semialdehyde + NAD+ + H2O <=> 5-Carboxymethyl-2-hydroxymuconate + NADH + H+ (R04418, EC 1.1.1.312). Catalysed by 2-hydroxy-4-carboxymuconate semialdehyde hemiacetal dehydrogenase: ABE85_08005.
* 5-Carboxymethyl-2-hydroxymuconate <=> 5-Carboxy-2-oxohept-3-enedioate (R04379, EC 5.3.3.10). Catalysed by 5-carboxymethyl-2-hydroxymuconate isomerase: ABE85_05435.
* 3-Fumarylpyruvate => Pyruvate + Fumarate. 3-Fumarylpyruvate + H2O <=> Fumarate + Pyruvate (R01085, EC 3.7.1.20). Catalysed by fumarylpyruvate hydrolase: ABE85_22060.
* 2-Hydroxy-5-carboxymethylmuconate semialdehyde <=> 5-Carboxymethyl-2-hydroxymuconate. 2-Hydroxy-5-carboxymethylmuconate semialdehyde + NADP+ + H2O <=> 5-Carboxymethyl-2-hydroxymuconate + NADPH + H+ (R04419, EC 1.1.1.312). Catalysed by 2-hydroxy-4-carboxymuconate semialdehyde hemiacetal dehydrogenase: ABE85_08005.
* Succinate semialdehyde => Succinate. Succinate semialdehyde + NAD+ + H2O <=> Succinate + NADH + H+ (R00713, EC 1.2.1.16). Catalysed by succinate-semialdehyde dehydrogenase / glutarate-semialdehyde dehydrogenase: gabD (ABE85_00045), ABE85_06835.
* Succinate semialdehyde => Succinate. Succinate semialdehyde + NADP+ + H2O <=> Succinate + NADPH + H+ (R00714, EC 1.2.1.16, 1.2.1.79). Catalysed by succinate-semialdehyde dehydrogenase / glutarate-semialdehyde dehydrogenase: gabD, ABE85_06835.
* 3,4-Dihydroxyphenylethyleneglycol <=> 3,4-Dihydroxymandelaldehyde. 3,4-Dihydroxyphenylethyleneglycol + NAD+ <=> 3,4-Dihydroxymandelaldehyde + NADH + H+ (R04880, EC 1.1.1.1). Catalysed by S-(hydroxymethyl)glutathione dehydrogenase / alcohol dehydrogenase: ABE85_06875.
